orange1.1g019948m.g targets
Citrus sinensis, PlantRegMap

Method: promoter scan with the factor's binding motif, no further support

Genes with the motif in their promoter (316):
orange1.1g000647m.g orange1.1g001330m.g orange1.1g001380m.g orange1.1g001649m.g orange1.1g001672m.g orange1.1g001882m.g orange1.1g002036m.g orange1.1g002252m.g orange1.1g002602m.g orange1.1g002672m.g orange1.1g003009m.g orange1.1g004160m.g orange1.1g004456m.g orange1.1g004535m.g orange1.1g004928m.g orange1.1g005153m.g orange1.1g005274m.g orange1.1g005441m.g orange1.1g005668m.g orange1.1g005716m.g orange1.1g006798m.g orange1.1g006908m.g orange1.1g006966m.g orange1.1g007269m.g orange1.1g007409m.g
orange1.1g007442m.g orange1.1g007461m.g orange1.1g007507m.g orange1.1g007581m.g orange1.1g007997m.g orange1.1g008030m.g orange1.1g008189m.g orange1.1g008520m.g orange1.1g008945m.g orange1.1g009038m.g orange1.1g009043m.g orange1.1g009184m.g orange1.1g009307m.g orange1.1g009309m.g orange1.1g009571m.g orange1.1g009594m.g orange1.1g009747m.g orange1.1g009887m.g orange1.1g010417m.g orange1.1g010802m.g orange1.1g010883m.g orange1.1g010945m.g orange1.1g011873m.g orange1.1g012038m.g orange1.1g012111m.g
orange1.1g012291m.g orange1.1g012382m.g orange1.1g012506m.g orange1.1g013274m.g orange1.1g013600m.g orange1.1g013734m.g orange1.1g013916m.g orange1.1g014026m.g orange1.1g014177m.g orange1.1g014297m.g orange1.1g014849m.g orange1.1g014862m.g orange1.1g014928m.g orange1.1g014963m.g orange1.1g014979m.g orange1.1g015239m.g orange1.1g015295m.g orange1.1g015429m.g orange1.1g015522m.g orange1.1g015876m.g orange1.1g015918m.g orange1.1g015921m.g orange1.1g016299m.g orange1.1g016394m.g orange1.1g016418m.g
orange1.1g016430m.g orange1.1g016477m.g orange1.1g016507m.g orange1.1g016580m.g orange1.1g016624m.g orange1.1g017036m.g orange1.1g017523m.g orange1.1g017887m.g orange1.1g017936m.g orange1.1g018172m.g orange1.1g018290m.g orange1.1g018336m.g orange1.1g018449m.g orange1.1g018568m.g orange1.1g019804m.g orange1.1g019902m.g orange1.1g020389m.g orange1.1g020412m.g orange1.1g021101m.g orange1.1g021158m.g orange1.1g021707m.g orange1.1g021710m.g orange1.1g021800m.g orange1.1g021820m.g orange1.1g021888m.g
orange1.1g021890m.g orange1.1g021982m.g orange1.1g022057m.g orange1.1g022498m.g orange1.1g023089m.g orange1.1g023198m.g orange1.1g023621m.g orange1.1g023664m.g orange1.1g023857m.g orange1.1g024312m.g orange1.1g024527m.g orange1.1g024892m.g orange1.1g024938m.g orange1.1g025086m.g orange1.1g025360m.g orange1.1g025880m.g orange1.1g026457m.g orange1.1g026608m.g orange1.1g026642m.g orange1.1g027005m.g orange1.1g027148m.g orange1.1g027547m.g orange1.1g027843m.g orange1.1g028325m.g orange1.1g028581m.g
orange1.1g028924m.g orange1.1g029014m.g orange1.1g029105m.g orange1.1g029346m.g orange1.1g029417m.g orange1.1g029527m.g orange1.1g029577m.g orange1.1g029664m.g orange1.1g029811m.g orange1.1g030036m.g orange1.1g030088m.g orange1.1g030244m.g orange1.1g030357m.g orange1.1g030784m.g orange1.1g030790m.g orange1.1g030800m.g orange1.1g030903m.g orange1.1g030974m.g orange1.1g031000m.g orange1.1g031086m.g orange1.1g031330m.g orange1.1g031388m.g orange1.1g031582m.g orange1.1g031583m.g orange1.1g031698m.g
orange1.1g031714m.g orange1.1g031826m.g orange1.1g031831m.g orange1.1g031863m.g orange1.1g031892m.g orange1.1g032059m.g orange1.1g032202m.g orange1.1g032316m.g orange1.1g032330m.g orange1.1g032769m.g orange1.1g032804m.g orange1.1g033067m.g orange1.1g033081m.g orange1.1g033292m.g orange1.1g033298m.g orange1.1g033336m.g orange1.1g033459m.g orange1.1g033750m.g orange1.1g033813m.g orange1.1g033864m.g orange1.1g033982m.g orange1.1g034154m.g orange1.1g034265m.g orange1.1g034457m.g orange1.1g034533m.g
orange1.1g034583m.g orange1.1g034614m.g orange1.1g034641m.g orange1.1g034692m.g orange1.1g034775m.g orange1.1g034824m.g orange1.1g034867m.g orange1.1g035061m.g orange1.1g035202m.g orange1.1g035301m.g orange1.1g035349m.g orange1.1g035565m.g orange1.1g035615m.g orange1.1g035642m.g orange1.1g035743m.g orange1.1g036090m.g orange1.1g036095m.g orange1.1g036140m.g orange1.1g036218m.g orange1.1g036372m.g orange1.1g036530m.g orange1.1g036743m.g orange1.1g036775m.g orange1.1g036786m.g orange1.1g036818m.g
orange1.1g036874m.g orange1.1g037075m.g orange1.1g037140m.g orange1.1g037221m.g orange1.1g037395m.g orange1.1g037521m.g orange1.1g037528m.g orange1.1g037547m.g orange1.1g037703m.g orange1.1g037818m.g orange1.1g037944m.g orange1.1g038128m.g orange1.1g038279m.g orange1.1g038323m.g orange1.1g038326m.g orange1.1g038358m.g orange1.1g038364m.g orange1.1g038455m.g orange1.1g038627m.g orange1.1g038730m.g orange1.1g038822m.g orange1.1g038945m.g orange1.1g039210m.g orange1.1g039267m.g orange1.1g039348m.g
orange1.1g039356m.g orange1.1g039359m.g orange1.1g039371m.g orange1.1g039413m.g orange1.1g039525m.g orange1.1g039556m.g orange1.1g039838m.g orange1.1g039849m.g orange1.1g039934m.g orange1.1g039961m.g orange1.1g040122m.g orange1.1g040141m.g orange1.1g040228m.g orange1.1g040244m.g orange1.1g040559m.g orange1.1g040632m.g orange1.1g040668m.g orange1.1g040777m.g orange1.1g041053m.g orange1.1g041149m.g orange1.1g041296m.g orange1.1g041300m.g orange1.1g041307m.g orange1.1g041308m.g orange1.1g041412m.g
orange1.1g041426m.g orange1.1g041449m.g orange1.1g041823m.g orange1.1g042001m.g orange1.1g042024m.g orange1.1g042063m.g orange1.1g042325m.g orange1.1g042392m.g orange1.1g042472m.g orange1.1g042590m.g orange1.1g042641m.g orange1.1g042762m.g orange1.1g042997m.g orange1.1g043032m.g orange1.1g043063m.g orange1.1g043188m.g orange1.1g043241m.g orange1.1g043271m.g orange1.1g043311m.g orange1.1g043395m.g orange1.1g043429m.g orange1.1g043500m.g orange1.1g043673m.g orange1.1g043967m.g orange1.1g043969m.g
orange1.1g044002m.g orange1.1g044211m.g orange1.1g044376m.g orange1.1g044404m.g orange1.1g044497m.g orange1.1g044890m.g orange1.1g044896m.g orange1.1g044915m.g orange1.1g044945m.g orange1.1g045081m.g orange1.1g045166m.g orange1.1g045193m.g orange1.1g045299m.g orange1.1g045474m.g orange1.1g045554m.g orange1.1g045577m.g orange1.1g045581m.g orange1.1g045888m.g orange1.1g045949m.g orange1.1g046136m.g orange1.1g046327m.g orange1.1g046379m.g orange1.1g046400m.g orange1.1g046677m.g orange1.1g047012m.g
orange1.1g047036m.g orange1.1g047168m.g orange1.1g047169m.g orange1.1g047288m.g orange1.1g047557m.g orange1.1g047658m.g orange1.1g047836m.g orange1.1g047891m.g orange1.1g048023m.g orange1.1g048050m.g orange1.1g048272m.g orange1.1g048380m.g orange1.1g048764m.g orange1.1g048768m.g orange1.1g048811m.g orange1.1g048817m.g
